L-isoleucine biosynthesis in Phnomibacter ginsenosidimutans

Class: Amino-acid biosynthesis. Proteins placed by automatic annotation (unreviewed entries).

Sub-pathway: L-isoleucine from 2-oxobutanoate
Step 1 of 4: acetolactate synthase (EC 2.2.1.6). Genes: ilvN (GLV81_11975, A0A6I6GBG5), ilvB (GLV81_11970, A0A6I6H288)
  2 pyruvate + H(+) = (2S)-2-acetolactate + CO2 [RHEA:25249]
Step 3 of 4: dihydroxy-acid dehydratase (EC 4.2.1.9). Genes: ilvD (GLV81_11965, A0A6I6GEC0)
  (2R,3R)-2,3-dihydroxy-3-methylpentanoate = (S)-3-methyl-2-oxopentanoate + H2O [RHEA:27694]
  (2R)-2,3-dihydroxy-3-methylbutanoate = 3-methyl-2-oxobutanoate + H2O [RHEA:24809]
Step 4 of 4: branched-chain-amino-acid transaminase (EC 2.6.1.42). Genes: GLV81_13975 (A0A6I6GQ32)
  L-leucine + 2-oxoglutarate = 4-methyl-2-oxopentanoate + L-glutamate [RHEA:18321]
  L-valine + 2-oxoglutarate = 3-methyl-2-oxobutanoate + L-glutamate [RHEA:24813]
  L-isoleucine + 2-oxoglutarate = (S)-3-methyl-2-oxopentanoate + L-glutamate [RHEA:24801]
Step 4 of 4: branched-chain-amino-acid transaminase (EC 2.6.1.42). Genes: ilvE (GLV81_11960, A0A6I6GUD0)
  L-isoleucine + 2-oxoglutarate = (S)-3-methyl-2-oxopentanoate + L-glutamate [RHEA:24801]
  L-valine + 2-oxoglutarate = 3-methyl-2-oxobutanoate + L-glutamate [RHEA:24813]
  L-leucine + 2-oxoglutarate = 4-methyl-2-oxopentanoate + L-glutamate [RHEA:18321]

Not placed at a step:
Other members. Genes: ilvC (GLV81_11980, A0A6I6GP64)
